Organism: Promicromonospora citrea. Proteins placed by automatic annotation (unreviewed entries).

Sub-pathway: L-threonine from L-aspartate
Step 1 of 5: aspartate kinase (EC 2.7.2.4). Genes: GCM10010102_14340 (A0A8H9GFR9)
  L-aspartate + ATP = 4-phospho-L-aspartate + ADP [RHEA:23776]
Step 2 of 5: aspartate-semialdehyde dehydrogenase (EC 1.2.1.11). Genes: asd (GCM10010102_14330, A0A8H9GGL2)
  L-aspartate 4-semialdehyde + phosphate + NADP(+) = 4-phospho-L-aspartate + NADPH + H(+) [RHEA:24284]
Step 3 of 5: homoserine dehydrogenase (EC 1.1.1.3). Genes: thrA (GCM10010102_23530, A0A8H9L4L4)
  L-homoserine + NAD(+) = L-aspartate 4-semialdehyde + NADH + H(+) [RHEA:15757]
  L-homoserine + NADP(+) = L-aspartate 4-semialdehyde + NADPH + H(+) [RHEA:15761]
Step 4 of 5: homoserine kinase (EC 2.7.1.39). Genes: thrB (GCM10010102_23510, A0A8H9L390)
  L-homoserine + ATP = O-phospho-L-homoserine + ADP + H(+) [RHEA:13985]
Step 5 of 5: threonine synthase (EC 4.2.3.1). Genes: GCM10010102_23520 (A0A8H9L4B4)
  O-phospho-L-homoserine + H2O = L-threonine + phosphate [RHEA:10840]

Pathway: L-threonine biosynthesis (amino-acid biosynthesis) in Promicromonospora citrea.
